Organism: Helianthus annuus
Source: MapMan bin assignment (PLAZA 5.0)

Peptidase (1):
HanXRQChr04g0112481

Peptidase (2):
HanXRQChr08g0230671, HanXRQChr10g0289411

MapMan bin: Protein homeostasis > proteolysis > metallopeptidase activities > M16 families
Identifier: 19.4.5.4
Parent bin: Protein homeostasis > proteolysis > metallopeptidase activities
Child terms with annotated genes: Protein homeostasis > proteolysis > metallopeptidase activities > M16 families > peptidase (PQQL-like) (1); Protein homeostasis > proteolysis > metallopeptidase activities > M16 families > peptidase (Nardilysin-like) (2)
